A KEGG organism pathway
Organism: Molothrus aeneus (bronzed cowbird) (Eukaryotes > Animals > Birds > Passeriformes)
Projected from a reference pathway through KEGG orthologs, so not all of it need apply to this organism.
Only part of this genome's gene assignments is listed here.

## Genes
- CDK7 (136569253): cyclin-dependent kinase 7 [K02202; EC 2.7.11.22, 2.7.11.23]
- TBP (136554623): transcription initiation factor TFIID TATA-box-binding protein [K03120]
- TBPL1 (136554757): transcription initiation factor TFIID TATA-box-binding protein [K03120]
- TBPL2 (136558158): transcription initiation factor TFIID TATA-box-binding protein [K03120]
- GTF2A2 (136562329): transcription initiation factor TFIIA small subunit [K03123]
- TAF12 (136565905): transcription initiation factor TFIID subunit 12 [K03126]
- TAF2 (136566548): transcription initiation factor TFIID subunit 2 [K03128]
- TAF4B (136554536): transcription initiation factor TFIID subunit 4 [K03129]
- 136561036: transcription initiation factor TFIID subunit 4 [K03129]
- TAF4 (136563799): transcription initiation factor TFIID subunit 4 [K03129]
- TAF5L (136554632): transcription initiation factor TFIID subunit 5 [K03130]
- TAF5 (136559325): transcription initiation factor TFIID subunit 5 [K03130]
- TAF11 (136566143): transcription initiation factor TFIID subunit 11 [K03135]
- GTF2E1 (136571609): transcription initiation factor TFIIE subunit alpha [K03136]
- GTF2E2 (136555855): transcription initiation factor TFIIE subunit beta [K03137]
- GTF2H1 (136557908): transcription initiation factor TFIIH subunit 1 [K03141]
- GTF2H2 (136568795): transcription initiation factor TFIIH subunit 2 [K03142]
- GTF2H4 (136570192): transcription initiation factor TFIIH subunit 4 [K03144]
- GTF2H5 (136554715): TFIIH basal transcription factor complex TTD-A subunit [K10845]
- TAF8 (136566147): transcription initiation factor TFIID subunit 8 [K14649]
- TAF3 (136557313): transcription initiation factor TFIID subunit 3 [K14650]
- TAF15 (136564919): transcription initiation factor TFIID subunit 15 [K14651]

Name of this pathway: Basal transcription factors - Molothrus aeneus (bronzed cowbird)
KEGG pathway maen03022
Class: Genetic Information Processing > Transcription
